(R)-pantothenate biosynthesis in Gimesia fumaroli

Class: Cofactor biosynthesis. Proteins placed by automatic annotation (unreviewed entries).

Sub-pathway: (R)-pantoate from 3-methyl-2-oxobutanoate
Step 1 of 2: 3-methyl-2-oxobutanoate hydroxymethyltransferase (EC 2.1.2.11). Genes: panB (Enr17x_25290, A0A518IBK0)
  (6R)-5,10-methylene-5,6,7,8-tetrahydrofolate + 3-methyl-2-oxobutanoate + H2O = 2-dehydropantoate + (6S)-5,6,7,8-tetrahydrofolate [RHEA:11824]

Sub-pathway: beta-alanine from L-aspartate
Step 1 of 1: aspartate 1-decarboxylase (EC 4.1.1.11). Genes: panD (Enr17x_22150, A0A518IAQ2)
  L-aspartate + H(+) = beta-alanine + CO2 [RHEA:19497]

Sub-pathway: (R)-pantothenate from (R)-pantoate and beta-alanine
Step 1 of 1: pantoate--beta-alanine ligase (AMP-forming) (EC 6.3.2.1). Genes: panC (Enr17x_11640, A0A518I7R5)
  (R)-pantoate + beta-alanine + ATP = (R)-pantothenate + AMP + diphosphate + H(+) [RHEA:10912]
